A KEGG organism pathway
Organism: Salinimicrobium sp. 3283s (Prokaryotes > Bacteria > Bacteroidota > Salinimicrobium)
Genes are placed on KEGG's reference pathway by orthology. The organism may not use every step.
Only part of this genome's gene assignments is listed here.

## Genes
* VS868_11220: glycosyl hydrolase [K01218; EC 3.2.1.78]
* secA (VS868_12460): preprotein translocase subunit SecA [K03070; EC 7.4.2.8]
* secE (VS868_03005): preprotein translocase subunit SecE [K03073]
* secG (VS868_04885): preprotein translocase subunit SecG [K03075]
* secY (VS868_10250): preprotein translocase subunit SecY [K03076]
* ffh (VS868_10325): signal recognition particle subunit SRP54 [K03106; EC 3.6.5.4]
* ftsY (VS868_13010): fused signal recognition particle receptor [K03110]
* yajC (VS868_12875): preprotein translocase subunit YajC [K03210]
* yidC (VS868_13205): YidC/Oxa1 family membrane protein insertase [K03217]
* ribD (VS868_16385): diaminohydroxyphosphoribosylaminopyrimidine deaminase / 5-amino-6-(5-phosphoribosylamino)uracil reductase [K11752; EC 3.5.4.26, 1.1.1.193]
* secDF (VS868_10425): SecD/SecF fusion protein [K12257]

This pathway is Quorum sensing - Salinimicrobium sp. 3283s.
KEGG pathway sazs02024
Class: Cellular Processes > Cellular community - prokaryotes
